FMN biosynthesis in Actinomyces marmotae

Class: Cofactor biosynthesis. Proteins placed by automatic annotation (unreviewed entries).

Sub-pathway: FMN from riboflavin (ATP route)
Step 1 of 1: riboflavin kinase (EC 2.7.1.26); FAD synthase (EC 2.7.7.2). Genes: HPC72_03970 (A0A6M8B2L9)
  riboflavin + ATP = FMN + ADP + H(+) [RHEA:14357]
  FMN + ATP + H(+) = FAD + diphosphate [RHEA:17237]
